Ovarian steroidogenesis - Mustela nigripes (black-footed ferret)
KEGG pathway mnp04913
Organism: Mustela nigripes (black-footed ferret) (Eukaryotes > Animals > Mammals > Carnivora)
Derived from the reference map by orthology, which does not show that the pathway is active here.
Class: Organismal Systems > Endocrine system

## Interactions and regulation (reference wiring, genes placed by orthology)
CGA/LHB activates LHCGR.
LHCGR activates 132022063 [GNAS]/132022064 [GNAS]/132022829 [GNAS].
132022063 [GNAS]/132022064 [GNAS]/132022829 [GNAS] activates ADCY1 group (ADCY1, ADCY2, ADCY3, ADCY4, ADCY5, ADCY6, ADCY7, ADCY8, ADCY9) and PLA2G4F group (PLA2G4F, PLA2G4B, PLA2G4E, PLA2G4D, PLA2G4A).
ADCY1 group activates 3',5'-Cyclic AMP.
3',5'-Cyclic AMP activates PRKACB/PRKACA, PLA2G4F group and ACOT4 group (ACOT4, 131999496 [ACOT1_2_4], 132000190 [ACOT1_2_4], 132016012 [ACOT1_2_4]).
PRKACB/PRKACA indirectly induces expression of STAR, 132015377 [CYP17A] and 132000700 [HSD3B].
INS activates INSR.
IGF1 activates IGF1R.
CGA/FSHB activates FSHR.
FSHR activates 132022063 [GNAS]/132022064 [GNAS]/132022829 [GNAS].
PRKACB/PRKACA indirectly induces expression of 131998732 [CYP19A], HSD17B2/132020017 [AKR1C3] and HSD17B1/HSD17B7.

## Genes
HSD17B1 (132004455): 17-beta-hydroxysteroid dehydrogenase type 1 isoform X1 [K00044; EC 1.1.1.62]
132000700: 3 beta-hydroxysteroid dehydrogenase/Delta 5-->4-isomerase [K00070; EC 1.1.1.145, 5.3.3.1]
ALOX5 (132016591): polyunsaturated fatty acid 5-lipoxygenase isoform X1 [K00461; EC 1.13.11.34]
132029130: cholesterol side-chain cleavage enzyme, mitochondrial isoform X1 [K00498; EC 1.14.15.6]
132015377: steroid 17-alpha-hydroxylase/17,20 lyase [K00512; EC 1.14.14.19, 1.14.14.32]
131999496: acyl-coenzyme A thioesterase 1-like [K01068; EC 3.1.2.2]
132000190: bile acid-CoA:amino acid N-acyltransferase-like [K01068; EC 3.1.2.2]
ACOT4 (132008822): peroxisomal succinyl-coenzyme A thioesterase [K01068; EC 3.1.2.2]
132016012: acyl-coenzyme A thioesterase 1-like [K01068; EC 3.1.2.2]
132020017: prostaglandin F synthase 1-like [K04119; EC 1.1.1.51, 1.1.1.188, 1.1.1.213, 1.1.1.357]
FSHR (132022568): follicle-stimulating hormone receptor isoform X1 [K04247]
LHCGR (132022569): lutropin-choriogonadotropic hormone receptor [K04248]
PRKACB (132001064): cAMP-dependent protein kinase catalytic subunit beta isoform X1 [K04345; EC 2.7.11.11]
PRKACA (132011072): cAMP-dependent protein kinase catalytic subunit alpha [K04345; EC 2.7.11.11]
INS (132016807): insulin isoform X1 [K04526]
INSR (132010913): insulin receptor isoform X1 [K04527; EC 2.7.10.1]
132022063: LOW QUALITY PROTEIN: guanine nucleotide-binding protein G(s) subunit alpha isoforms XLas-like [K04632]
132022064: guanine nucleotide-binding protein G(s) subunit alpha isoform X1 [K04632]
132022829: neuroendocrine secretory protein 55 [K04632]
IGF1R (131999088): insulin-like growth factor 1 receptor [K05087; EC 2.7.10.1]
FSHB (132010693): follitropin subunit beta [K05250]
IGF1 (132019316): insulin-like growth factor I isoform X1 [K05459]
BMP15 (132007472): bone morphogenetic protein 15 [K05498]
131999167: cytochrome P450 1A1 [K07408; EC 1.14.14.1]
132021297: cytochrome P450 1B1 [K07410; EC 1.14.14.1]
132000940: cytochrome P450 2J2 [K07418; EC 1.14.14.1, 1.14.14.73, 1.14.14.74, 1.14.14.75]
131998732: aromatase [K07434; EC 1.14.14.14]
ADCY1 (132016088): adenylate cyclase type 1 isoform X1 [K08041; EC 4.6.1.1]
ADCY2 (132028199): adenylate cyclase type 2 [K08042; EC 4.6.1.1]
ADCY3 (132021183): adenylate cyclase type 3 isoform X1 [K08043; EC 4.6.1.1]
ADCY4 (131999850): adenylate cyclase type 4 isoform X1 [K08044; EC 4.6.1.1]
ADCY5 (132011863): adenylate cyclase type 5 isoform X1 [K08045; EC 4.6.1.1]
ADCY6 (132019632): adenylate cyclase type 6 [K08046; EC 4.6.1.1]
ADCY7 (132005324): adenylate cyclase type 7 isoform X1 [K08047; EC 4.6.1.1]
ADCY8 (132014306): adenylate cyclase type 8 isoform X1 [K08048; EC 4.6.1.1]
ADCY9 (132026955): adenylate cyclase type 9 isoform X1 [K08049; EC 4.6.1.1]
LHB (132005873): lutropin subunit beta [K08521]
CGA (132017446): glycoprotein hormones alpha chain [K08522]
PTGS2 (132025471): prostaglandin G/H synthase 2 [K11987; EC 1.14.99.1]
LDLR (132010994): low-density lipoprotein receptor [K12473]
HSD17B2 (132005179): 17-beta-hydroxysteroid dehydrogenase type 2 [K13368; EC 1.1.1.62, 1.1.1.239]
HSD17B7 (132025742): 3-keto-steroid reductase/17-beta-hydroxysteroid dehydrogenase 7 isoform X1 [K13373; EC 1.1.1.62, 1.1.1.270]
SCARB1 (132023072): scavenger receptor class B member 1 isoform X1 [K13885]
PLA2G4F (131998712): cytosolic phospholipase A2 zeta [K16342; EC 3.1.1.4]
PLA2G4B (131999661): cytosolic phospholipase A2 beta [K16342; EC 3.1.1.4]
PLA2G4E (131999663): cytosolic phospholipase A2 epsilon [K16342; EC 3.1.1.4]
PLA2G4D (131999664): cytosolic phospholipase A2 delta [K16342; EC 3.1.1.4]
PLA2G4A (132025971): cytosolic phospholipase A2 [K16342; EC 3.1.1.4]
BMP6 (132017589): bone morphogenetic protein 6 [K16620]
STAR (132006443): steroidogenic acute regulatory protein, mitochondrial [K16931]
